PHAs Metabolism in Saccharopolyspora erythraea NRRL 2338
Subsystem of EMBL GEMs Saccharopolyspora erythraea NRRL 2338, a genome-scale metabolic model of Saccharopolyspora erythraea NRRL 2338. It holds 8 reactions and 1 gene.
The model file names no subsystems; reactions are grouped by the subsystem or pathway that their identifiers have in BiGG, VMH, KEGG or MetaCyc, so a group may be only a fragment of its pathway.

1. 3 Hydroxyacyl ACPCoA Transacylase (3HAACOAT100)
   (R)-3-Hydroxydecanoyl-[acyl-carrier protein] + Coenzyme A <-> Acyl carrier protein + (R)-Hydroxydecanoyl-CoA  (cytosol)

2. 3 Hydroxyacyl ACPCoA Transacylase (3HAACOAT120)
   (R)-3-Hydroxydodecanoyl-[acyl-carrier protein] + Coenzyme A <-> Acyl carrier protein + (R)-3-Hydroxydodecanoyl-CoA  (cytosol)

3. 3 Hydroxyacyl ACPCoA Transacylase (3HAACOAT140)
   (R)-3-Hydroxytetradecanoyl-[acyl-carrier protein] + Coenzyme A <-> Acyl carrier protein + (R)-3-hydroxytetradecanoyl-coa  (cytosol)

4. 3 Hydroxyacyl ACPCoA Transacylase (3HAACOAT60)
   (R)-3-Hydroxyhexanoyl-[acyl-carrier protein] + Coenzyme A <-> Acyl carrier protein + (R)-Hydroxyhexanoyl-CoA  (cytosol)

5. 3R  3 Hydroxyacyl CoANADP oxidoreductase (RHACOAR60), EC 1.1.1.36
   3-Oxohexanoyl-CoA + H+ + Nicotinamide adenine dinucleotide phosphate - reduced <-> Nicotinamide adenine dinucleotide phosphate + (R)-Hydroxyhexanoyl-CoA  (cytosol)
   Genes: SACE_RS35255

6. 3R  3 Hydroxyacyl CoANADP oxidoreductase (RHACOAR140), EC 1.1.1.36
   3-Oxotetradecanoyl-CoA + H+ + Nicotinamide adenine dinucleotide phosphate - reduced <-> Nicotinamide adenine dinucleotide phosphate + (R)-3-hydroxytetradecanoyl-coa  (cytosol)
   Genes: SACE_RS35255

7. R  Hydroxyacyl CoANADP oxidoreductase (RHACOAR120)
   3-Oxododecanoyl-CoA + H+ + Nicotinamide adenine dinucleotide phosphate - reduced <-> Nicotinamide adenine dinucleotide phosphate + (R)-3-Hydroxydodecanoyl-CoA  (cytosol)
   Genes: SACE_RS35255

8. 3R  3 Hydroxyacyl CoANADP oxidoreductase (RHACOAR100), EC 1.1.1.36
   3-Oxodecanoyl-CoA + H+ + Nicotinamide adenine dinucleotide phosphate - reduced <-> Nicotinamide adenine dinucleotide phosphate + (R)-Hydroxydecanoyl-CoA  (cytosol)
   Genes: SACE_RS35255